A KEGG organism pathway
Organism: Aeromonas encheleia (Prokaryotes > Bacteria > other Gammaproteobacteria > Aeromonas)
Derived from the reference map by orthology, which does not show that the pathway is active here.

[Reactions]
* Digalactosylceramide => Galactosylceramide. Digalactosylceramide + H2O <=> Galactosylceramide + D-Galactose (R04019, EC 3.2.1.22). Catalysed by alpha-galactosidase: rafA (NCTC12917_01788).
* Lactosylceramide => Glucosylceramide. Lactosylceramide + H2O <=> Glucosylceramide + D-Galactose (R03355, EC 3.2.1.23). Catalysed by beta-galactosidase: lacZ (NCTC12917_00174).
* Gangliotriaosylceramide-II3 sulfate => Lactosylceramide sulfate. Gangliotriaosylceramide-II3 sulfate + H2O <=> Lactosylceramide sulfate + N-Acetyl-D-galactosamine (R12963, EC 3.2.1.52). Catalysed by hexosaminidase: chb_1 (NCTC12917_01214), chb_2 (NCTC12917_01383).
* Globoside => alpha-D-Galactosyl-(1->4)-beta-D-galactosyl-(1->4)-beta-D-glucosyl-(1<->1)-ceramide. alpha-D-Galactosyl-(1->4)-beta-D-galactosyl-(1->4)-beta-D-glucosyl-(1<->1)-ceramide + N-Acetyl-D-galactosamine <=> Globoside + H2O (R04184, EC 3.2.1.52). Catalysed by hexosaminidase: chb_1, chb_2.
* alpha-D-Galactosyl-(1->4)-beta-D-galactosyl-(1->4)-beta-D-glucosyl-(1<->1)-ceramide => Lactosylceramide. alpha-D-Galactosyl-(1->4)-beta-D-galactosyl-(1->4)-beta-D-glucosyl-(1<->1)-ceramide + H2O <=> D-Galactose + Lactosylceramide (R03618, EC 3.2.1.22). Catalysed by alpha-galactosidase: rafA.
* N-Acetyl-D-galactosaminyl-(N-acetylneuraminyl)-D-galactosyl-D-glucosylceramide => GM3. N-Acetyl-D-galactosaminyl-(N-acetylneuraminyl)-D-galactosyl-D-glucosylceramide + H2O <=> GM3 + N-Acetyl-D-galactosamine (R04586, EC 3.2.1.52). Catalysed by hexosaminidase: chb_1, chb_2.
* GA2 => Lactosylceramide. GA2 + H2O <=> Lactosylceramide + N-Acetyl-D-galactosamine (R03492, EC 3.2.1.52). Catalysed by hexosaminidase: chb_1, chb_2.

This pathway is Sphingolipid metabolism - Aeromonas encheleia.
KEGG pathway ael00600
Class: Metabolism > Lipid metabolism
